# Coenzyme metabolism > tetrahydrofolate metabolism > tetrahydrofolate (THF) interconversions > 5-formyl-THF cycloligase

Organism: Trifolium pratense
Source: MapMan bin assignment (PLAZA 5.0)

Genes assigned to this bin (2):
- TPR.G37260
- TPR.G19166

Identifier: 7.5.7.5
Parent bin: Coenzyme metabolism > tetrahydrofolate metabolism > tetrahydrofolate (THF) interconversions
